# Motor proteins - Dendrobates tinctorius (dyeing poison frog)
KEGG pathway dtc04814
Organism: Dendrobates tinctorius (dyeing poison frog) (Eukaryotes > Animals > Amphibians > Anura)
Projected from a reference pathway through KEGG orthologs, so not all of it need apply to this organism.
Class: Cellular Processes > Cell motility

Genes:
* DCTN1 (141075719): dynactin 1 [K04648]
* 141052614: actin beta/gamma 1 [K05692]
* ACTB (141067720): actin beta/gamma 1 [K05692]
* ACTG1 (141073186): actin beta/gamma 1 [K05692]
* MYL1 (141056751): myosin light chain 1 [K05738]
* TNNC1 (141077519): troponin C, slow skeletal and cardiac muscles [K05865]
* 141100825: troponin C, slow skeletal and cardiac muscles [K05865]
* TUBA3E (141046677): tubulin alpha-3E chain [K07374]
* 141049244: tubulin alpha-2/alpha-4 chain [K07374]
* 141049245: tubulin alpha-1A chain-like [K07374]
* TUBB (141051846): tubulin beta [K07375]
* 141052829: tubulin beta [K07375]
* TUBB6 (141053862): tubulin beta [K07375]
* TUBB4B (141068191): tubulin beta [K07375]
* 141075427: tubulin beta [K07375]
* TUBB1 (141096069): tubulin beta [K07375]
* TUBB3 (141096984): tubulin beta [K07375]
* MYO3B (141049401): myosin III [K08834; EC 2.7.11.1]
* MYO3A (141095634): myosin III [K08834; EC 2.7.11.1]
* TPM3 (141082839): tropomyosin 3 [K09290]
* MYL2 (141092734): myosin regulatory light chain 2 [K10351]
* MYH11 (141047694): myosin heavy chain 9/10/11/14 [K10352]
* MYH9 (141066639): myosin heavy chain 9/10/11/14 [K10352]
* MYH10 (141072127): myosin heavy chain 9/10/11/14 [K10352]
* 141082566: myosin heavy chain 9/10/11/14 [K10352]
* MYO1F (141048497): myosin I [K10356]
* MYO1B (141049855): myosin I [K10356]
* 141054039: myosin I [K10356]
* 141055709: myosin I [K10356]
* MYO1C (141080436): myosin I [K10356]
* MYO1A (141091328): myosin I [K10356]
* MYO1D (141095988): myosin I [K10356]
* MYO1H (141096167): myosin I [K10356]
* MYO1E (141098937): myosin I [K10356]
* MYO5A (141084029): myosin V [K10357]
* MYO5C (141084030): myosin V [K10357]
* MYO5B (141100982): myosin V [K10357]
* MYO6 (141084537): myosin VI [K10358]
* MYO7A (141051608): myosin VIIa [K10359]
* MYO9B (141072558): myosin IX [K10360]
* MYO9A (141093015): myosin IX [K10360]
* MYO15A (141069248): myosin XV [K10361]
* MYO15B (141099876): myosin XV [K10361]
* MYO18A (141080341): myosin XVIII [K10362]
* MYO18B (141096280): myosin XVIII [K10362]
* CAPZA1 (141063232): F-actin-capping protein subunit alpha [K10364]
* CAPZA2 (141087665): F-actin-capping protein subunit alpha [K10364]
* CAPZB (141085154): F-actin-capping protein subunit beta [K10365]
* 141083480: troponin I, slow skeletal muscle [K10371]
* TNNT1 (141084961): troponin T, slow skeletal muscle [K10372]
* 141093004: tropomyosin 1 [K10373]
* TPM2 (141075441): tropomyosin 2 [K10374]
* TPM4 (141049698): tropomyosin 4 [K10375]
* TUBG1 (141086358): tubulin gamma [K10389]
* TUBD1 (141087483): tubulin delta [K10390]
* TUBE1 (141089524): tubulin epsilon [K10391]
* KIF1C (141073194): kinesin family member 1 [K10392]
* KIF1A (141095288): kinesin family member 1 [K10392]
* KIF2C (141048857): kinesin family member 2/24 [K10393]
* KIF24 (141056387): kinesin family member 2/24 [K10393]
* KIF2A (141097182): kinesin family member 2/24 [K10393]
* KIF3A (141058749): kinesin family member 3A [K10394]
* KIF4A (141059921): kinesin family member 4 [K10395]
* KIF5C (141049301): kinesin family member 5 (plus-end-directed kinesin ATPase) [K10396; EC 5.6.1.3]
* KIF5A (141091306): kinesin family member 5 (plus-end-directed kinesin ATPase) [K10396; EC 5.6.1.3]
* KIF5B (141095595): kinesin family member 5 (plus-end-directed kinesin ATPase) [K10396; EC 5.6.1.3]
* KIF9 (141054022): kinesin family member 6/9 [K10397]
* KIF6 (141060031): kinesin family member 6/9 [K10397]
* KIF11 (141059729): kinesin family member 11 [K10398]
* KIF15 (141052779): kinesin family member 15 [K10400]
* KIF18A (141090225): kinesin family member 18A [K10401]
* KIF20A (141060611): kinesin family member 20 [K10402]
* 141097006: kinesin family member 20 [K10402]
* KIF20B (141098262): kinesin family member 20 [K10402]
* KIF22 (141050732): kinesin family member 22 [K10403]
* KIF26B (141049036): kinesin family member 26 [K10404]
* KIF26A (141085140): kinesin family member 26 [K10404]
* KIFC1 (141073863): kinesin family member C1 (minus-end-directed kinesin ATPase) [K10405; EC 5.6.1.4]
* KIFC3 (141078353): kinesin family member C2/C3 [K10406]
* KLC4 (141069439): kinesin light chain [K10407]
* KLC1 (141085031): kinesin light chain [K10407]
* DNAH6 (141047200): dynein axonemal heavy chain [K10408]
* DNAH3 (141047861): dynein axonemal heavy chain [K10408]
* DNAH7 (141049865): dynein axonemal heavy chain [K10408]
* DNAH2 (141050205): dynein axonemal heavy chain [K10408]
* DNAH8 (141060142): dynein axonemal heavy chain [K10408]
* DNAH14 (141060155): dynein axonemal heavy chain [K10408]
* 141060642: dynein axonemal heavy chain [K10408]
* DNAH1 (141077494): dynein axonemal heavy chain [K10408]
* DNAH12 (141084846): dynein axonemal heavy chain [K10408]
* DNAH9 (141094007): dynein axonemal heavy chain [K10408]
* DNAH11 (141095463): dynein axonemal heavy chain [K10408]
* DNAH10 (141098375): dynein axonemal heavy chain [K10408]
* 141099782: dynein axonemal heavy chain [K10408]
* DNAI1 (141060443): dynein axonemal intermediate chain 1 [K10409]
* DNAL1 (141091890): dynein axonemal light chain 1 [K10411]
* DNAL4 (141052267): dynein axonemal light chain 4 [K10412]
* DYNC1H1 (141092097): dynein cytoplasmic 1 heavy chain [K10413]
* DYNC2H1 (141069065): dynein cytoplasmic 2 heavy chain [K10414]
* DYNC1I2 (141049415): dynein cytoplasmic 1 intermediate chain [K10415]
* DYNC1I1 (141095783): dynein cytoplasmic 1 intermediate chain [K10415]
* DYNC2LI1 (141077336): dynein cytoplasmic 2 light intermediate chain [K10417]
* DYNLL2 (141047435): dynein light chain LC8-type [K10418]
* DYNLL1 (141096243): dynein light chain LC8-type [K10418]
* DYNLRB1 (141059142): dynein light chain roadblock-type [K10419]
* DYNLRB2 (141096164): dynein light chain roadblock-type [K10419]
* DYNLT3 (141080632): dynein light chain Tctex-type 1/3 [K10420]
* DYNLT1 (141089356): dynein light chain Tctex-type 1/3 [K10420]
* DCTN2 (141091307): dynactin 2 [K10424]
* DCTN3 (141060445): dynactin 3 [K10425]
* DCTN4 (141083617): dynactin 4 [K10426]
* DCTN5 (141073021): dynactin 5 [K10427]
* DCTN6 (141047391): dynactin 6 [K10428]
* DNAI2 (141073061): dynein axonemal intermediate chain 2 [K11143]
* CENPE (141086096): centromeric protein E [K11498]
* TNNC2 (141069620): troponin C, skeletal muscle [K12042]
* TNNI2 (141088100): troponin I, fast skeletal muscle [K12043]
* TNNI3 (141085585): troponin I, cardiac muscle [K12044]
* TNNT3 (141088103): troponin T, fast skeletal muscle [K12046]
* ACTA2 (141051299): actin, aortic smooth muscle [K12313]
* ACTC1 (141092010): actin, alpha cardiac muscle 1 [K12314]
* 141049265: myosin X [K12559]
* MYO10 (141084612): myosin X [K12559]
* MYL3 (141054008): myosin light chain 3 [K12749]
* MYL4 (141096030): myosin light chain 4 [K12750]
* 141078045: myosin light chain 6 [K12751]
* MYL7 (141100280): myosin regulatory light chain 7 [K12754]
* MYL9 (141059073): myosin regulatory light chain 9 [K12755]
* MYL10 (141080424): myosin regulatory light chain 10 [K12756]
* 141053817: myosin regulatory light chain 12 [K12757]
* MYL11 (141049652): fast skeletal myosin light chain 2 [K12758]
* STARD9 (141056031): StAR-related lipid transfer protein 9 [K16491]
* HOOK3 (141054152): protein HOOK3 [K16536]
* ACTR1A (141059679): centractin [K16575]
* ACTR10 (141098152): actin-related protein 10 [K16576]
* BICDL2 (141073148): BICD family-like cargo adapter [K16756]
* BICDL1 (141096226): BICD family-like cargo adapter [K16756]
* KIF23 (141084315): kinesin family member 23 [K17387]
* MYO16 (141060540): myosin XVI [K17481]
* 141073123: kinesin family member 13 [K17914]
* KIF13A (141081319): kinesin family member 13 [K17914]
* KIF13B (141098508): kinesin family member 13 [K17914]
* KIF14 (141086017): kinesin family member 14 [K17915]
* 141101581: kinesin family member 14 [K17915]
* KIF16B (141057271): kinesin family member 16B [K17916]
* KIF7 (141084178): kinesin family member 7 [K18806]
* KIF3B (141094772): kinesin family member 3B [K20196]
* KIF3C (141074357): kinesin family member 3C [K20197]
* KIF17 (141085098): kinesin family member 17 [K20198]
* MYO7B (141095258): myosin VIIb [K21868]
* KIF21B (141073703): kinesin family member 21 [K24185]
* KIF21A (141087745): kinesin family member 21 [K24185]
* KIF27 (141049505): kinesin family member 27 [K24186]
* MYH7B (141069658): myosin-7B [K24220]
* 141101617: myosin-4-like [K24220]
* DNAI3 (141048636): dynein axonemal intermediate chain 3 [K24722]
* DNAI4 (141048753): dynein axonemal intermediate chain 4 [K24723]
* KIFAP3 (141066856): kinesin-associated protein 3 [K25388]
* DYNLT4 (141048880): dynein light chain Tctex-type 4 [K25420]
* DYNLT5 (141048756): dynein light chain Tctex-type 5 [K25421]
* MYO19 (141089270): myosin XIX [K25838]
* KIF18B (141085532): kinesin family member 18B [K26156]
* 141057190: kinesin family member 19 [K26157]
* KIF19 (141073087): kinesin family member 19 [K26157]
